not assigned > no ontology > late embryogenesis abundant domain-containing protein
Eucalyptus grandis, MapMan bin assignment (MapMan 3, Phytozome 201)

Identifier: 35.1.22
Parent bin: not assigned > no ontology

Genes assigned to this bin (2):
- LOC104450764 (uncharacterized LOC104450764)
- LOC104426809 (transmembrane protein 205)
